AGORA2 Paenibacillus graminis RSA19: Purine catabolism
Organism: Paenibacillus graminis RSA19
11 reactions and 16 genes.
Reactions are grouped by the subsystem they have in other AGORA2 strains.

reaction | equation | compartment | EC | gene rule | PMID
5aizc decarboxylase | 5-amino-1-(5-phospho-D-ribosyl)imidazole-4-carboxylate + proton => 5-amino-1-(5-phospho-D-ribosyl)imidazole + Carbon dioxide | cytoplasm | 4.1.1.21 | (Paenibacillus_graminis_RSA19.RAST.CDS.6324 and Paenibacillus_graminis_RSA19.RAST.CDS.5945) or Paenibacillus_graminis_RSA19.RAST.CDS.5945 or Paenibacillus_graminis_RSA19.RAST.CDS.6324 | -
Adenosine Deaminase | Adenosine + Water + proton => Inosine + Ammonium | cytoplasm | 3.5.4.4 | Paenibacillus_graminis_RSA19.RAST.CDS.2133 | -
Purine-Nucleoside Phosphorylase (Inosine) | Inosine + hydrogenphosphate <=> Hypoxanthine + alpha-D-Ribose 1-phosphate | cytoplasm | 2.4.2.1, 2.4.2.15 | Paenibacillus_graminis_RSA19.RAST.CDS.873 or Paenibacillus_graminis_RSA19.RAST.CDS.1920 or Paenibacillus_graminis_RSA19.RAST.CDS.874 | -
Purine-Nucleoside Phosphorylase (Deoxyinosine) | Deoxyinosine + hydrogenphosphate <=> 2-Deoxy-D-ribose 1-phosphate + Hypoxanthine | cytoplasm | 2.4.2.1, 2.4.2.4 | Paenibacillus_graminis_RSA19.RAST.CDS.873 or Paenibacillus_graminis_RSA19.RAST.CDS.1920 or Paenibacillus_graminis_RSA19.RAST.CDS.874 | -
Purine-Nucleoside Phosphorylase (Deoxyadenosine) | 2-deoxyadenosine + hydrogenphosphate <=> 2-Deoxy-D-ribose 1-phosphate + Adenine | cytoplasm | 2.4.2.1 | Paenibacillus_graminis_RSA19.RAST.CDS.1920 or Paenibacillus_graminis_RSA19.RAST.CDS.873 or Paenibacillus_graminis_RSA19.RAST.CDS.874 | -
Purine-Nucleoside Phosphorylase (Deoxyguanosine) | Deoxyguanosine + hydrogenphosphate <=> 2-Deoxy-D-ribose 1-phosphate + Guanine | cytoplasm | 2.4.2.1, 2.4.2.4 | Paenibacillus_graminis_RSA19.RAST.CDS.874 or Paenibacillus_graminis_RSA19.RAST.CDS.873 or Paenibacillus_graminis_RSA19.RAST.CDS.1920 | -
Purine-Nucleoside Phosphorylase (Guanosine) | Guanosine + hydrogenphosphate <=> Guanine + alpha-D-Ribose 1-phosphate | cytoplasm | 2.4.2.1, 2.4.2.15 | Paenibacillus_graminis_RSA19.RAST.CDS.873 or Paenibacillus_graminis_RSA19.RAST.CDS.1920 or Paenibacillus_graminis_RSA19.RAST.CDS.874 | -
adenosine hydrolase | Adenosine + Water => Adenine + D-ribose | cytoplasm | 3.2.2.8 | Paenibacillus_graminis_RSA19.RAST.CDS.6624 | -
allantoinase | Allantoin + Water => allantoate + proton | cytoplasm | 3.5.2.5 | Paenibacillus_graminis_RSA19.RAST.CDS.5746 or Paenibacillus_graminis_RSA19.RAST.CDS.614 | -
5-Nucleotidase (IMP) | Water + IMP => Inosine + hydrogenphosphate | cytoplasm | 3.1.3.5, 3.1.3.99 | Paenibacillus_graminis_RSA19.RAST.CDS.4488 or Paenibacillus_graminis_RSA19.RAST.CDS.85 | -
xanthine phosphoribosyltransferase | 5-Phospho-alpha-D-ribose 1-diphosphate + Xanthine => Diphosphate + Xanthosine 5-phosphate | cytoplasm | 2.4.2.22, 2.4.2.8 | Paenibacillus_graminis_RSA19.RAST.CDS.3865 or Paenibacillus_graminis_RSA19.RAST.CDS.4828 or Paenibacillus_graminis_RSA19.RAST.CDS.197 or Paenibacillus_graminis_RSA19.RAST.CDS.6132 or Paenibacillus_graminis_RSA19.RAST.CDS.1678 | -